A KEGG organism pathway
Organism: Phyllopteryx taeniolatus (common seadragon) (Eukaryotes > Animals > Fishes > other Teleostei)
Genes are placed on KEGG's reference pathway by orthology. The organism may not use every step.

## Interactions and regulation (reference wiring, genes placed by orthology)
  sec13/sec31a/sec31b binds sec23b group (sec23b, sec24a, sec24c, sec24d, sec24b, 133487560 [SEC23], si:dkey-13n15.2) and sar1b/sar1ab.
  preb activates sar1b/sar1ab.
  ero1b activates p4hb group (p4hb, pdia4, pdia6, txndc5).
  bcap31 binds the complex of ssr1 group (ssr1, ssr2, ssr3, ssr4, 133483106 [SSR1]) + sec61a1a group (sec61a1a, sec61b, sec61g, 133483743 [SEC61A]).
  svip inhibits ubxn1 group (ubxn1, ubxn4, ubxn2a, ubxn6, nsfl1c) and nploc4.
  svip binds vcp.
  ubxn1 group binds vcp.
  nploc4 binds vcp and ufd1l.
  eif2ak3 activates eif2s1b by phosphorylation.
  eif2ak3 activates nfe2l2a.
  eif2s1b activates atf4b/atf4a.
  atf4b/atf4a activates ddit3.
  ddit3 inhibits bcl2b.
  nfe2l2a activates ddit3.
  wfs1a/wfs1b inhibits atf6/atf6b.
  atf6/atf6b activates ddit3.
  ern1/ern2 activates traf2b/133474596 [TRAF2]/133490230 [TRAF2] and xbp1.
  traf2b/133474596 [TRAF2]/133490230 [TRAF2] activates map3k5/si:ch211-1i11.3.
  map3k5/si:ch211-1i11.3 activates map2k7.
  map2k7 activates mapk8b group (mapk8b, mapk9, mapk8a, mapk10).
  xbp1 activates ddit3.
  bcl2b inhibits 133466321 [BAX]/zgc:153993.
  133466321 [BAX]/zgc:153993 activates capn1 group (capn1, 133472538 [CAPN1], 133472597 [CAPN1], 133473202 [CAPN1], 133485739 [CAPN1], zgc:136872, 133476952 [CAPN2], 133485740 [CAPN2], 133485741 [CAPN2]).

## Genes
  sec31a (133465215): protein transport protein Sec31A isoform X1 [K14005]
  133465230: ubiquitin-conjugating enzyme E2 G1-like [K10575; EC 2.3.2.23]
  si:ch211-282j22.3 (133465293): ER degradation-enhancing alpha-mannosidase-like protein 3 isoform X1 [K10086]
  hspbp1 (133465584): hsp70-binding protein 1 isoform X1 [K09562]
  dnajb1a (133465730): dnaJ homolog subfamily B member 1a [K09507]
  rbx1 (133465743): E3 ubiquitin-protein ligase RBX1 [K03868; EC 2.3.2.32]
  atf4b (133465798): activating transcription factor 4b [K04374]
  prkcsh (133465885): glucosidase 2 subunit beta [K08288]
  133466044: UV excision repair protein RAD23 [K10839]
  ern1 (133466053): serine/threonine-protein kinase/endoribonuclease IRE1 isoform X1 [K08852; EC 2.7.11.1, 3.1.26.-]
  133466321: apoptosis regulator BAX [K02159]
  hspa8 (133466732): heat shock cognate 71 kDa protein [K03283]
  hyou1 (133466867): hypoxia up-regulated protein 1 isoform X1 [K09486]
  sar1b (133466877): GTP-binding protein SAR1b [K07953; EC 3.6.5.-]
  skp1 (133467195): S-phase kinase-associated protein 1 [K03094]
  stt3a (133467244): dolichyl-diphosphooligosaccharide--protein glycosyltransferase subunit STT3A [K07151; EC 2.4.99.18]
  sec24a (133467255): protein transport protein Sec24A isoform X1 [K14007]
  ube2g1a (133467576): ubiquitin-conjugating enzyme E2 G1a [K10575; EC 2.3.2.23]
  133467671: alpha-crystallin B chain-like [K09542]
  map3k5 (133467900): mitogen-activated protein kinase kinase kinase 5 isoform X1 [K04426; EC 2.7.11.25]
  ube2j1 (133467944): ubiquitin-conjugating enzyme E2 J1 isoform X1 [K10578; EC 2.3.2.23]
  hsp90ab1 (133467963): heat shock protein HSP 90-beta [K04079]
  hsp90aa1.2 (133467992): heat shock protein 90, alpha (cytosolic), class A member 1, tandem duplicate 2 [K04079]
  hsp90aa1.1 (133468030): heat shock protein HSP 90-alpha 1 [K04079]
  eif2s1b (133468057): eukaryotic translation initiation factor 2 subunit 1b [K03237]
  pdia6 (133468079): protein disulfide-isomerase A6 isoform X1 [K09584; EC 5.3.4.1]
  sec63 (133468187): translocation protein SEC63 homolog [K09540]
  man1a1 (133468234): mannosyl-oligosaccharide 1,2-alpha-mannosidase IA [K01230; EC 3.2.1.113]
  dnajc5ga (133468373): dnaJ (Hsp40) homolog, subfamily C, member 5 gamma a isoform X1 [K09525]
  sel1l (133468522): protein sel-1 homolog 1 isoform X1 [K14026]
  ubxn2a (133468643): UBX domain-containing protein 2A [K24349]
  133468728: heat shock 70 kDa protein 1 [K03283]
  nploc4 (133468941): nuclear protein localization protein 4 homolog isoform X1 [K14015]
  stub1 (133469021): E3 ubiquitin-protein ligase CHIP [K09561; EC 2.3.2.27]
  dnajb12b (133469040): dnaJ homolog subfamily B member 12b [K09518]
  mapk8b (133469052): mitogen-activated protein kinase 8 isoform X1 [K04440; EC 2.7.11.24]
  sec31b (133469223): protein transport protein Sec31A isoform X1 [K14005]
  sec24c (133469263): protein transport protein Sec24C isoform X1 [K14007]
  133469614: ubiquitin-conjugating enzyme E2 D2-like isoform X1 [K06689; EC 2.3.2.23]
  sec61g (133469965): protein transport protein Sec61 subunit gamma [K07342]
  selenos (133469981): selenoprotein S isoform X1 [K14025]
  zgc:153993 (133470016): apoptosis regulator BAX [K02159]
  pdia4 (133470090): protein disulfide-isomerase A4 [K09582; EC 5.3.4.1]
  txndc5 (133470205): thioredoxin domain-containing protein 5 isoform X1 [K13984; EC 5.3.4.1]
  133470271: cullin-1 [K03347]
  tram1 (133470292): translocating chain-associated membrane protein 1 [K14010]
  133470319: E3 ubiquitin-protein ligase MARCHF6-like isoform X1 [K10661; EC 2.3.2.27]
  mbtps2 (133470325): membrane-bound transcription factor site-2 protease isoform X1 [K07765; EC 3.4.24.85]
  ssr1 (133470354): translocon-associated protein subunit alpha isoform X1 [K13249]
  rnf5 (133470630): E3 ubiquitin-protein ligase RNF5 isoform X1 [K10666; EC 2.3.2.27]
  ube2g2 (133470707): ubiquitin-conjugating enzyme E2 G2 isoform X1 [K04555; EC 2.3.2.23]
  stt3b (133470826): dolichyl-diphosphooligosaccharide--protein glycosyltransferase subunit STT3B [K07151; EC 2.4.99.18]
  ubqln4 (133470874): ubiquilin-4 [K04523]
  atf6b (133470962): cyclic AMP-dependent transcription factor ATF-6 beta isoform X1 [K09049]
  133470966: protein disulfide-isomerase A3-like isoform X1 [K08056; EC 5.3.4.1]
  ssr2 (133471318): translocon-associated protein subunit beta [K13250]
  ngly1 (133471384): peptide-N(4)-(N-acetyl-beta- glucosaminyl)asparagine amidase [K01456; EC 3.5.1.52]
  133471757: cytoskeleton-associated protein 4 [K13999]
  dnajc3b (133472347): dnaJ homolog subfamily C member 3b isoform X1 [K09523]
  sec24d (133472417): protein transport protein Sec24D [K14007]
  133472538: LOW QUALITY PROTEIN: calpain-1 catalytic subunit-like [K01367; EC 3.4.22.52]
  133472597: calpain-1 catalytic subunit-like [K01367; EC 3.4.22.52]
  plaa (133472629): phospholipase A-2-activating protein isoform X1 [K14018]
  capn1 (133472712): calpain-1 catalytic subunit isoform X1 [K01367; EC 3.4.22.52]
  ostc (133472802): oligosaccharyltransferase complex subunit ostc [K26501]
  133473202: calpain-1 catalytic subunit-like [K01367; EC 3.4.22.52]
  edem2 (133473507): ER degradation-enhancing alpha-mannosidase-like protein 2 [K10085]
  133473520: DnaJ homolog subfamily C member 5 [K09525]
  dnaja2a (133473610): dnaJ homolog subfamily A member 2a [K09503]
  133474268: E3 ubiquitin-protein ligase AMFR-like [K10636; EC 2.3.2.36]
  133474596: TNF receptor-associated factor 2-like isoform X1 [K03173; EC 2.3.2.27]
  133474734: ubiquitin-conjugating enzyme E2 G1-like [K10575; EC 2.3.2.23]
  ufd1l (133475146): ubiquitin recognition factor in ER-associated degradation protein 1 [K14016]
  vcp (133475368): transitional endoplasmic reticulum ATPase [K13525]
  ube2d4 (133475545): ubiquitin-conjugating enzyme E2 D4 [K06689; EC 2.3.2.23]
  si:dkey-13n15.2 (133475731): protein transport protein Sec24C [K14007]
  xbp1 (133475795): LOW QUALITY PROTEIN: X-box-binding protein 1 [K09027]
  133476229: dolichyl-diphosphooligosaccharide---protein glycosyltransferase subunit MAGT1/TUSC3 [K19478]
  dnajb1b (133476310): dnaJ homolog subfamily B member 1b [K09507]
  sec23b (133476405): protein transport protein Sec23B [K14006]
  p4hb (133476520): protein disulfide-isomerase [K09580; EC 5.3.4.1]
  dnajc5aa (133476567): dnaJ (Hsp40) homolog, subfamily C, member 5aa [K09525]
  atf4a (133476684): cyclic AMP-dependent transcription factor ATF-4 [K04374]
  133476952: calpain-2 catalytic subunit-like [K03853; EC 3.4.22.53]
  ero1b (133476967): ERO1-like protein beta [K10976; EC 1.8.4.-]
  wfs1a (133477049): wolframin isoform X1 [K14020]
  map2k7 (133477200): dual specificity mitogen-activated protein kinase kinase 7 isoform X1 [K04431; EC 2.7.12.2]
  mogs (133477231): mannosyl-oligosaccharide glucosidase [K01228; EC 3.2.1.106]
  ern2 (133477242): serine/threonine-protein kinase/endoribonuclease IRE1 isoform X1 [K08852; EC 2.7.11.1, 3.1.26.-]
  ssr4 (133477397): translocon-associated protein subunit delta [K04571]
  dnaja1 (133477491): dnaJ homolog subfamily A member 1 [K09502]
  mbtps1 (133477659): membrane-bound transcription factor site-1 protease isoform X1 [K08653; EC 3.4.21.112]
  hsp90b1 (133477724): endoplasmin [K09487]
  133477971: F-box only protein 6-like isoform X1 [K10100]
  pdia3 (133478028): protein disulfide-isomerase A3 [K08056; EC 5.3.4.1]
  herpud1 (133478127): homocysteine-responsive endoplasmic reticulum-resident ubiquitin-like domain member 1 protein [K14027]
  dnaja2b (133478322): dnaJ homolog subfamily A member 2b [K09503]
  tmem258 (133478489): transmembrane protein 258 [K26502]
  svip (133478532): small VCP/p97-interacting protein [K14014]
  derl1 (133479075): derlin-1 [K11519]
  hsc70 (133479267): heat shock cognate 71 kDa protein isoform X1 [K03283]
  hspb6 (133479291): heat shock protein beta-6 [K09542]
  preb (133479340): prolactin regulatory element-binding protein [K14003]
  krtcap2 (133479416): keratinocyte-associated protein 2 isoform X1 [K28202]
  si:ch211-1i11.3 (133479543): mitogen-activated protein kinase kinase kinase 5 isoform X1 [K04426; EC 2.7.11.25]
  sec61b (133479551): protein transport protein Sec61 subunit beta [K09481]
  133480195: mannosyl-oligosaccharide 1,2-alpha-mannosidase IA isoform X1 [K01230; EC 3.2.1.113]
  ubxn6 (133480375): UBX domain-containing protein 6 [K14011]
  edem3 (133480467): ER degradation-enhancing alpha-mannosidase-like protein 3 isoform X1 [K10086]
  atf6 (133480723): cyclic AMP-dependent transcription factor ATF-6 alpha isoform X1 [K09054]
  133480999: UV excision repair protein RAD23 [K10839]
  133481000: calreticulin [K08057]
  calr (133481022): calreticulin [K08057]
  hspa8b (133481947): heat shock protein family A (Hsp70) member 8b [K03283]
  ube4b (133482050): ubiquitin conjugation factor E4 B isoform X1 [K10597; EC 2.3.2.27]
  ssr3 (133482274): translocon-associated protein subunit gamma [K13251]
  sec13 (133483025): protein SEC13 homolog [K14004]
  yod1 (133483060): ubiquitin thioesterase OTU1 isoform X1 [K13719; EC 3.1.2.-]
  133483106: translocon-associated protein subunit alpha-like [K13249]
  edem1 (133483144): ER degradation-enhancing alpha-mannosidase-like protein 1 [K10084]
  sec61a1a (133483279): protein transport protein Sec61 subunit alpha-like 1 isoform X1 [K10956]
  cryaa (133483435): alpha-crystallin A chain [K09541]
  ube2j2 (133483462): ubiquitin-conjugating enzyme E2 J2 [K04554; EC 2.3.2.23]
  rpn2 (133483668): dolichyl-diphosphooligosaccharide--protein glycosyltransferase subunit 2 isoform X1 [K12667]
  133483743: protein transport protein Sec61 subunit alpha-like 1 [K10956]
  os9 (133483760): protein OS-9 isoform X1 [K10088]
  rpn1 (133483786): dolichyl-diphosphooligosaccharide--protein glycosyltransferase subunit 1 [K12666]
  fbxo2 (133483857): F-box only protein 2 isoform X1 [K10099]
  ddit3 (133484120): DNA damage-inducible transcript 3 protein [K04452]
  syvn1 (133484349): E3 ubiquitin-protein ligase synoviolin isoform X1 [K10601; EC 2.3.2.27]
  mapk9 (133484364): mitogen-activated protein kinase 9 [K04440; EC 2.7.11.24]
  lman2 (133484483): vesicular integral-membrane protein VIP36 isoform X1 [K10082]
  magt1 (133484727): magnesium transporter protein 1 [K19478]
  ube2d2 (133484749): ubiquitin-conjugating enzyme E2 D2 [K06689; EC 2.3.2.23]
  bcap31 (133484826): B-cell receptor-associated protein 31 isoform X1 [K14009]
  sec24b (133484830): protein transport protein Sec24B isoform X1 [K14007]
  133484862: heat shock 70 kDa protein 1-like [K03283]
  canx (133484909): calnexin [K08054]
  133484912: ubiquitin-conjugating enzyme E2 2-like [K06689; EC 2.3.2.23]
  ubxn1 (133484955): UBX domain-containing protein 1 isoform X1 [K24348]
  ganabb (133485234): neutral alpha-glucosidase AB isoform X1 [K05546; EC 3.2.1.207]
  wfs1b (133485277): wolframin isoform X1 [K14020]
  ddost (133485281): dolichyl-diphosphooligosaccharide--protein glycosyltransferase 48 kDa subunit [K12670]
  nsfl1c (133485523): NSFL1 cofactor p47 [K14012]
  sar1ab (133485541): secretion associated, Ras related GTPase 1Ab [K07953; EC 3.6.5.-]
  bag2 (133485556): BAG family molecular chaperone regulator 2 [K09556]
  dnajb12a (133485584): dnaJ homolog subfamily B member 12a [K09518]
  mapk8a (133485601): mitogen-activated protein kinase 8 isoform X1 [K04440; EC 2.7.11.24]
  rrbp1a (133485734): ribosome-binding protein 1a isoform X1 [K14000]
  133485739: calpain-1 catalytic subunit-like isoform X1 [K01367; EC 3.4.22.52]
  133485740: calpain-2 catalytic subunit-like isoform X1 [K03853; EC 3.4.22.53]
  133485741: calpain-2 catalytic subunit-like [K03853; EC 3.4.22.53]
  erlec1 (133485902): endoplasmic reticulum lectin 1 [K14008]
  133486239: ubiquitin-conjugating enzyme E2 D4-like isoform X1 [K06689; EC 2.3.2.23]
  dnajc10 (133486392): dnaJ homolog subfamily C member 10 [K09530; EC 1.8.4.-]
  nfe2l2a (133486472): nuclear factor erythroid 2-related factor 2a isoform X1 [K05638]
  uggt2 (133486646): UDP-glucose:glycoprotein glucosyltransferase 2 isoform X1 [K11718; EC 2.4.1.-]
  dnajc3a (133486648): dnaJ homolog subfamily C member 3a isoform X1 [K09523]
  ubxn4 (133486907): UBX domain-containing protein 4 isoform X1 [K24348]
  dnajb11 (133486977): dnaJ homolog subfamily B member 11 [K09517]
  dnajb2 (133487015): dnaJ homolog subfamily B member 2 [K09508]
  man1a2 (133487080): mannosyl-oligosaccharide 1,2-alpha-mannosidase IB [K01230; EC 3.2.1.113]
  uggt1 (133487466): UDP-glucose:glycoprotein glucosyltransferase 1 isoform X1 [K11718; EC 2.4.1.-]
  hspa4l (133487531): heat shock 70 kDa protein 4L [K09485]
  133487560: protein transport protein Sec23A isoform X1 [K14006]
  atxn3 (133487850): ataxin-3 isoform X1 [K11863; EC 3.4.22.-]
  zgc:113278 (133487854): translocating chain-associated membrane protein 1-like 1-like [K14010]
  zgc:136872 (133487881): calpain-1 catalytic subunit isoform X1 [K01367; EC 3.4.22.52]
  133488165: ubiquitin-conjugating enzyme E2 D3-like isoform X1 [K06689; EC 2.3.2.23]
  eif2ak3 (133488278): eukaryotic translation initiation factor 2-alpha kinase 3 isoform X1 [K08860; EC 2.7.11.1]
  dnajc5gb (133488338): dnaJ (Hsp40) homolog, subfamily C, member 5 gamma b isoform X1 [K09525]
  bcl2b (133488470): apoptosis regulator Bcl-2 [K02161]
  133488539: E3 ubiquitin-protein ligase MARCHF6-like isoform X1 [K10661; EC 2.3.2.27]
  sec62 (133488564): translocation protein SEC62 [K12275]
  dnajc1 (133488741): LOW QUALITY PROTEIN: dnaJ homolog subfamily C member 1 [K09521]
  133488753: DnaJ homolog subfamily C member 5 [K09525]
  dad1 (133488936): dolichyl-diphosphooligosaccharide--protein glycosyltransferase subunit DAD1 [K12668]
  calr3b (133488973): calreticulin 3b [K08057]
  bag1 (133489153): BAG family molecular chaperone regulator 1 [K09555]
  man1b1a (133489860): endoplasmic reticulum mannosyl-oligosaccharide 1,2-alpha-mannosidase isoform X1 [K23741; EC 3.2.1.209]
  rnf185 (133490160): E3 ubiquitin-protein ligase RNF185 [K10666; EC 2.3.2.27]
  rad23b (133490174): UV excision repair protein RAD23 homolog B [K10839]
  hspa5 (133490181): endoplasmic reticulum chaperone BiP [K09490; EC 5.6.1.10]
  lman1 (133490221): protein ERGIC-53 [K10080]
  133490230: TNF receptor-associated factor 2-like [K03173; EC 2.3.2.27]
  derl2 (133490257): derlin-2 [K13989]
  traf2b (133490304): TNF receptor-associated factor 2 [K03173; EC 2.3.2.27]
  mapk10 (133490325): mitogen-activated protein kinase 10 isoform X1 [K04440; EC 2.7.11.24]

## Compounds on the reference map, across all species
Calcium cation; (Glc)3 (GlcNAc)2 (Man)9 (Asn)1; (Glc)1 (GlcNAc)2 (Man)9 (Asn)1; (GlcNAc)2 (Man)9 (Asn)1; (GlcNAc)2 (Man)5 (Asn)1; (GlcNAc)2 (Man)8 (Asn)1

The pathway described above: Protein processing in endoplasmic reticulum - Phyllopteryx taeniolatus (common seadragon)
KEGG pathway ptao04141
Class: Genetic Information Processing > Folding, sorting and degradation

The endoplasmic reticulum (ER) is a subcellular organelle where proteins are folded with the help of lumenal chaperones. Newly synthesized peptides enter the ER via the sec61 pore and are glycosylated. Correctly folded proteins are packaged into transport vesicles that shuttle them to the Golgi complex. Misfolded proteins are retained within the ER lumen in complex with molecular chaperones. Proteins that are terminally misfolded bind to BiP and are directed toward degradation through the proteasome in a process called ER-associated degradation (ERAD). Accumulation of misfolded proteins in the ER causes ER stress and activates a signaling pathway called the unfolded protein response (UPR). In certain severe situations, however, the protective mechanisms activated by the UPR are not sufficient to restore normal ER function and cells die by apoptosis.

## Related pathways
  N-Glycan biosynthesis; Proteasome; Protein export; Apoptosis
